Pathway: C5-Branched dibasic acid metabolism - Stutzerimonas frequens
KEGG pathway psed00660
Organism: Stutzerimonas frequens (Prokaryotes > Bacteria > other Gammaproteobacteria > Stutzerimonas)
Derived from the reference map by orthology, which does not show that the pathway is active here.
Only part of this genome's gene assignments is listed here.
Class: Metabolism > Carbohydrate metabolism

Isoleucine biosynthesis, pyruvate => 2-oxobutanoate (module M00535, partly present):
1. Pyruvate => (R)-2-Methylmalate. Reaction R07399.
2. (R)-2-Methylmalate <=> 2-Methylmaleate. (R)-2-Methylmalate <=> 2-Methylmaleate + H2O (R03896, EC 4.2.1.35). Catalysed by 3-isopropylmalate/(R)-2-methylmalate dehydratase large subunit: leuC (DM292_10700); 3-isopropylmalate/(R)-2-methylmalate dehydratase small subunit: leuD (DM292_10695).
3. 2-Methylmaleate <=> D-erythro-3-Methylmalate. 2-Methylmaleate + H2O <=> D-erythro-3-Methylmalate (R03898, EC 4.2.1.35). Catalysed by 3-isopropylmalate/(R)-2-methylmalate dehydratase large subunit: leuC; 3-isopropylmalate/(R)-2-methylmalate dehydratase small subunit: leuD.
4. D-erythro-3-Methylmalate <=> 2-Oxobutanoate. 2-Oxobutanoate + CO2 + NADH + H+ <=> D-erythro-3-Methylmalate + NAD+ (R00994, EC 1.1.1.85). Catalysed by 3-isopropylmalate dehydrogenase: leuB (DM292_10690).

Further reactions:
Pyruvate => (S)-2-Acetolactate. (S)-2-Acetolactate + CO2 <=> 2 Pyruvate (R00226, EC 2.2.1.6). Catalysed by acetolactate synthase I/II/III large subunit: DM292_02330; acetolactate synthase I/III small subunit: DM292_02335.
Itaconate <=> Itaconyl-CoA. ATP + Itaconate + CoA <=> ADP + Orthophosphate + Itaconyl-CoA (R02404, EC 6.2.1.5). Catalysed by succinyl-CoA synthetase alpha subunit: DM292_10085; succinyl-CoA synthetase beta subunit: DM292_10090.
Itaconyl-CoA <=> Itaconate. Succinyl-CoA + Itaconate <=> Succinate + Itaconyl-CoA (R02407, EC 2.8.3.-). Catalysed by itaconate CoA-transferase: DM292_11080.
(3S)-Citramalyl-CoA <=> Pyruvate. (3S)-Citramalyl-CoA <=> Acetyl-CoA + Pyruvate (R00237, EC 4.1.3.25). Catalysed by (S)-citramalyl-CoA lyase: DM292_11075.
(3S)-Citramalyl-CoA <=> Itaconyl-CoA. (3S)-Citramalyl-CoA <=> Itaconyl-CoA + H2O (R02491, EC 4.2.1.56). Catalysed by itaconyl-CoA hydratase / mesaconyl-C4 CoA hydratase: DM292_11100.
(S)-2-Methylmalate <=> (3S)-Citramalyl-CoA. Succinyl-CoA + (S)-2-Methylmalate <=> Succinate + (3S)-Citramalyl-CoA (R03154, EC 2.8.3.22). Catalysed by itaconate CoA-transferase: DM292_11080.
